Fatty acid beta-oxidation in Costertonia aggregata

Class: Lipid metabolism. Proteins placed by automatic annotation (unreviewed entries).

Member: 3-hydroxyacyl-CoA dehydrogenase (EC 1.1.1.35). Genes: HYG79_00850 (A0A7H9AKU6)
  a (3S)-3-hydroxyacyl-CoA + NAD(+) = a 3-oxoacyl-CoA + NADH + H(+) [RHEA:22432]
